# Cellular respiration > oxidative phosphorylation > ATP synthase complex > membrane MF0 subcomplex > subunit ATP6

Organism: Aquilegia oxysepala
Source: MapMan bin assignment (PLAZA 5.0)

Genes assigned to this bin (1):
- Aqoxy2G02059

Identifier: 2.4.6.1.7
Parent bin: Cellular respiration > oxidative phosphorylation > ATP synthase complex > membrane MF0 subcomplex
